# Akna
Organism: Mus musculus (translated from human by orthology)
Evidence: text mining, prediction, high-throughput screens or automatic expansion of pathway diagrams; not curated as such by hand
Identifier: Q80VW7
Protein name: Microtubule organization protein AKNA

Text-mined or predicted regulation:
Transcription factors without a cited paper, each regulates transcription of Akna: Adnp, Atf4, Bach2, Bcl6, Bhlhe22, Ebf1, Lef1, Maf, Myb, Nr4a1, Rbpj, Tcf3, Zfp273, Zfp457, Zfp58, Zfp595, Zfp708, Zfp738, Zfp85, Znf207, Znf24, Znf728 [ReMap, DoRothEA confidence D]; Cebpa, Ctcf, Egr1, Fos, Hnf4a, Stat1, Tal1, Tfap2c [PAZAR, DoRothEA confidence D]; Esr1, Foxa1 [HOCOMOCO, PAZAR, DoRothEA confidence C]; Ets1 [ARACNe-GTEx, PAZAR, DoRothEA confidence D]; Pax5 [ARACNe-GTEx, ReMap, DoRothEA confidence C]; Runx1 [PAZAR, ReMap, DoRothEA confidence B]; Tbx21 [ARACNe-GTEx, HOCOMOCO, JASPAR, ReMap, DoRothEA confidence B]